A KEGG organism pathway
Organism: Dokdonella koreensis (Prokaryotes > Bacteria > other Gammaproteobacteria > Dokdonella)
The steps and any description are KEGG's general ones. This genome's genes are matched to them by orthology.

Reaction sequence 1 (genes listed for only part of it)
1. GTP => Formamidopyrimidine nucleoside triphosphate. GTP + H2O <=> Formamidopyrimidine nucleoside triphosphate (R00428, EC 3.5.4.16). Catalysed by GTP cyclohydrolase IA: I596_3233; GTP cyclohydrolase IB: I596_1570.
2. Formamidopyrimidine nucleoside triphosphate => 2,5-Diaminopyrimidine nucleoside triphosphate. Formamidopyrimidine nucleoside triphosphate + H2O <=> 2,5-Diaminopyrimidine nucleoside triphosphate + Formate (R05046, EC 3.5.4.16). Catalysed by GTP cyclohydrolase IA: I596_3233; GTP cyclohydrolase IB: I596_1570.
3. 2,5-Diaminopyrimidine nucleoside triphosphate <=> 2,5-Diamino-6-(5'-triphosphoryl-3',4'-trihydroxy-2'-oxopentyl)-amino-4-oxopyrimidine (R05048, EC 3.5.4.16). Catalysed by GTP cyclohydrolase IA: I596_3233; GTP cyclohydrolase IB: I596_1570.
4. 2,5-Diamino-6-(5'-triphosphoryl-3',4'-trihydroxy-2'-oxopentyl)-amino-4-oxopyrimidine => 7,8-Dihydroneopterin 3'-triphosphate. 7,8-Dihydroneopterin 3'-triphosphate + H2O <=> 2,5-Diamino-6-(5'-triphosphoryl-3',4'-trihydroxy-2'-oxopentyl)-amino-4-oxopyrimidine (R04639, EC 3.5.4.16). Catalysed by GTP cyclohydrolase IA: I596_3233; GTP cyclohydrolase IB: I596_1570.
5. 7,8-Dihydroneopterin 3'-triphosphate => Dihydroneopterin phosphate. Reaction R04638. No gene is listed for this step.
6. Dihydroneopterin phosphate => 7,8-Dihydroneopterin. Reaction R04621. No gene is listed for this step.
  Alternative to steps 5-6: 7,8-Dihydroneopterin 3'-triphosphate => 7,8-Dihydroneopterin. 7,8-Dihydroneopterin 3'-triphosphate + 3 H2O <=> 7,8-Dihydroneopterin + 3 Orthophosphate (R04620, EC 3.1.3.1). Catalysed by alkaline phosphatase: I596_1158, I596_3493.
7. 7,8-Dihydroneopterin => 6-(Hydroxymethyl)-7,8-dihydropterin. 7,8-Dihydroneopterin <=> Glycolaldehyde + 6-(Hydroxymethyl)-7,8-dihydropterin (R03504, EC 4.1.2.25). Catalysed by 7,8-dihydroneopterin aldolase/epimerase/oxygenase: I596_2414.
8. 6-(Hydroxymethyl)-7,8-dihydropterin => 6-Hydroxymethyl-7,8-dihydropterin diphosphate. ATP + 6-(Hydroxymethyl)-7,8-dihydropterin <=> AMP + 6-Hydroxymethyl-7,8-dihydropterin diphosphate (R03503, EC 2.7.6.3). Catalysed by 2-amino-4-hydroxy-6-hydroxymethyldihydropteridine diphosphokinase: I596_2415, I596_2697.
9. From the product of step 7: 6-(Hydroxymethyl)-7,8-dihydropterin => Dihydropteroate. 6-(Hydroxymethyl)-7,8-dihydropterin + 4-Aminobenzoate <=> Dihydropteroate + H2O (R03066, EC 2.5.1.15). Catalysed by dihydropteroate synthase: I596_2090.
10. From the product of step 8: 6-Hydroxymethyl-7,8-dihydropterin diphosphate => Dihydropteroate. 6-Hydroxymethyl-7,8-dihydropterin diphosphate + 4-Aminobenzoate <=> Diphosphate + Dihydropteroate (R03067, EC 2.5.1.15). Catalysed by dihydropteroate synthase: I596_2090.
11. Dihydropteroate => Dihydrofolate. ATP + Dihydropteroate + L-Glutamate <=> ADP + Orthophosphate + Dihydrofolate (R02237, EC 6.3.2.12, 6.3.2.17). Catalysed by dihydrofolate synthase / folylpolyglutamate synthase: I596_3188.
12. Dihydrofolate <=> Tetrahydrofolate. Tetrahydrofolate + NAD+ <=> Dihydrofolate + NADH + H+ (R00936, EC 1.5.1.3). Catalysed by dihydrofolate reductase: I596_1593. Alternatively: Tetrahydrofolate + NADP+ <=> Dihydrofolate + NADPH + H+ (R00939, EC 1.5.1.3). Catalysed by dihydrofolate reductase: I596_1593.

Reaction sequence 2
1. GTP => Formamidopyrimidine nucleoside triphosphate. Reaction R00428 (I596_3233, I596_1570), as in step 1 of reaction sequence 1.
2. Formamidopyrimidine nucleoside triphosphate => 2,5-Diaminopyrimidine nucleoside triphosphate. Reaction R05046 (I596_3233, I596_1570), as in step 2 of reaction sequence 1.
3. 2,5-Diaminopyrimidine nucleoside triphosphate => 2,5-Diamino-6-(5'-triphosphoryl-3',4'-trihydroxy-2'-oxopentyl)-amino-4-oxopyrimidine. Reaction R05048 (I596_3233, I596_1570), as in step 3 of reaction sequence 1.
4. 2,5-Diamino-6-(5'-triphosphoryl-3',4'-trihydroxy-2'-oxopentyl)-amino-4-oxopyrimidine => 7,8-Dihydroneopterin 3'-triphosphate. Reaction R04639 (I596_3233, I596_1570), as in step 4 of reaction sequence 1.
5. 7,8-Dihydroneopterin 3'-triphosphate => 6-Carboxy-5,6,7,8-tetrahydropterin. 7,8-Dihydroneopterin 3'-triphosphate + H2O <=> 6-Carboxy-5,6,7,8-tetrahydropterin + Acetaldehyde + Triphosphate (R09959, EC 4.1.2.50). Catalysed by 6-pyruvoyltetrahydropterin/6-carboxytetrahydropterin synthase: I596_2403.
6. 6-Carboxy-5,6,7,8-tetrahydropterin => 7-Carboxy-7-carbaguanine. 6-Carboxy-5,6,7,8-tetrahydropterin <=> 7-Carboxy-7-carbaguanine + Ammonia (R10002, EC 4.3.99.3). Catalysed by 7-carboxy-7-deazaguanine synthase: I596_2988.
7. 7-Carboxy-7-carbaguanine => 7-Cyano-7-carbaguanine. 2 ATP + Ammonia + 7-Carboxy-7-carbaguanine <=> 2 AMP + 2 Diphosphate + 7-Cyano-7-carbaguanine (R09978, EC 6.3.4.20). Catalysed by 7-cyano-7-deazaguanine synthase: I596_2989.
8. 7-Cyano-7-carbaguanine => 7-Aminomethyl-7-carbaguanine. 7-Aminomethyl-7-carbaguanine + 2 NADP+ <=> 7-Cyano-7-carbaguanine + 2 NADPH + 2 H+ (R07605, EC 1.7.1.13). Catalysed by 7-cyano-7-deazaguanine reductase: I596_3440.

Reaction sequence 3
1. GTP => (8S)-3',8-Cyclo-7,8-dihydroguanosine 5'-triphosphate. GTP + S-Adenosyl-L-methionine + Reduced acceptor <=> (8S)-3',8-Cyclo-7,8-dihydroguanosine 5'-triphosphate + 5'-Deoxyadenosine + L-Methionine + Acceptor (R09394, EC 4.1.99.22). Catalysed by GTP 3',8-cyclase: I596_1884.
2. (8S)-3',8-Cyclo-7,8-dihydroguanosine 5'-triphosphate => Precursor Z. (8S)-3',8-Cyclo-7,8-dihydroguanosine 5'-triphosphate + H2O <=> Precursor Z + Diphosphate (R11372, EC 4.6.1.17). Catalysed by cyclic pyranopterin monophosphate synthase: I596_1885.
3. Precursor Z => Molybdopterin. Precursor Z + 2 Thiocarboxy-[sulfur-carrier protein] <=> Molybdopterin + 2 Sulfur-carrier protein (R09395, EC 2.8.1.12). Catalysed by molybdopterin synthase catalytic subunit: I596_1887.
4. Molybdopterin => Adenylated molybdopterin. ATP + Molybdopterin <=> Diphosphate + Adenylated molybdopterin (R09726, EC 2.7.7.75). Catalysed by molybdopterin adenylyltransferase: I596_2662.
5. Adenylated molybdopterin => Molybdoenzyme molybdenum cofactor. Adenylated molybdopterin + Molybdate <=> Molybdoenzyme molybdenum cofactor + AMP + H2O (R09735, EC 2.10.1.1). Catalysed by molybdopterin molybdotransferase: I596_1388.

Further reactions
  GTP => 2,5-Diamino-6-(5-phospho-D-ribosylamino)pyrimidin-4(3H)-one. GTP + 4 H2O <=> Formate + 2,5-Diamino-6-(5-phospho-D-ribosylamino)pyrimidin-4(3H)-one + 2 Orthophosphate (R00425, EC 3.5.4.25). Catalysed by 3,4-dihydroxy 2-butanone 4-phosphate synthase / GTP cyclohydrolase II: I596_634.
  7,8-Dihydroneopterin 3'-triphosphate => 6-Pyruvoyltetrahydropterin. 7,8-Dihydroneopterin 3'-triphosphate <=> 6-Pyruvoyltetrahydropterin + Triphosphate (R04286, EC 4.2.3.12). Catalysed by 6-pyruvoyltetrahydropterin/6-carboxytetrahydropterin synthase: I596_2403.
  7,8-Dihydroneopterin => 7,8-Dihydroxanthopterin. 7,8-Dihydroneopterin + Oxygen <=> 7,8-Dihydroxanthopterin + Formate + Glycolaldehyde (R11037, EC 1.13.11.81). Catalysed by 7,8-dihydroneopterin aldolase/epimerase/oxygenase: I596_2414.
  7,8-Dihydroneopterin <=> 7,8-Dihydromonapterin (R11073, EC 5.1.99.8). Catalysed by 7,8-dihydroneopterin aldolase/epimerase/oxygenase: I596_2414.
  Dihydrofolate <=> Folate. Dihydrofolate + NAD+ <=> Folate + NADH + H+ (R02235, EC 1.5.1.3). Catalysed by dihydrofolate reductase: I596_1593.
  Folate => Tetrahydrofolate. Tetrahydrofolate + 2 NAD+ <=> Folate + 2 NADH + 2 H+ (R00937, EC 1.5.1.3). Catalysed by dihydrofolate reductase: I596_1593.
  Tetrahydrofolate <=> THF-L-glutamate. ATP + Tetrahydrofolate + L-Glutamate <=> ADP + Orthophosphate + THF-L-glutamate (R00942, EC 6.3.2.17). Catalysed by dihydrofolate synthase / folylpolyglutamate synthase: I596_3188.
  Folate => Tetrahydrofolate. Tetrahydrofolate + 2 NADP+ <=> Folate + 2 NADPH + 2 H+ (R00940, EC 1.5.1.3). Catalysed by dihydrofolate reductase: I596_1593.
  Dihydrofolate <=> Folate. Dihydrofolate + NADP+ <=> Folate + NADPH + H+ (R02236, EC 1.5.1.3). Catalysed by dihydrofolate reductase: I596_1593.
  Tetrahydrobiopterin => 4a-Hydroxytetrahydrobiopterin. L-Phenylalanine + Tetrahydrobiopterin + Oxygen <=> L-Tyrosine + 4a-Hydroxytetrahydrobiopterin (R07211, EC 1.14.16.1). Catalysed by phenylalanine-4-hydroxylase: I596_3495.
  4a-Hydroxytetrahydrobiopterin => Dihydrobiopterin. 4a-Hydroxytetrahydrobiopterin <=> Dihydrobiopterin + H2O (R04734, EC 4.2.1.96). Catalysed by 4a-hydroxytetrahydrobiopterin dehydratase: I596_2592.
  7,8-Dihydrobiopterin => Tetrahydrobiopterin. Tetrahydrobiopterin + NADP+ <=> 7,8-Dihydrobiopterin + NADPH + H+ (R11765, EC 1.5.1.3, 1.5.1.33). Catalysed by dihydrofolate reductase: I596_1593; pteridine reductase: I596_2416.
  Molybdoenzyme molybdenum cofactor => Guanylyl molybdenum cofactor. Molybdoenzyme molybdenum cofactor + GTP <=> Guanylyl molybdenum cofactor + Diphosphate (R11581, EC 2.7.7.77). Catalysed by molybdenum cofactor guanylyltransferase: I596_1387.
  Molybdoenzyme molybdenum cofactor => Cytidylyl molybdenum cofactor. Molybdoenzyme molybdenum cofactor + CTP <=> Cytidylyl molybdenum cofactor + Diphosphate (R11582, EC 2.7.7.76). Catalysed by molybdenum cofactor cytidylyltransferase: I596_3033.
  4-Amino-4-deoxychorismate => 4-Aminobenzoate. 4-Amino-4-deoxychorismate <=> 4-Aminobenzoate + Pyruvate (R05553, EC 4.1.3.38). Catalysed by 4-amino-4-deoxychorismate lyase: I596_2276.
  Biopterin => Tetrahydrobiopterin. Tetrahydrobiopterin + 2 NADP+ <=> Biopterin + 2 NADPH + 2 H+ (R01812, EC 1.5.1.33). Catalysed by pteridine reductase: I596_2416.
  Biopterin => 7,8-Dihydrobiopterin. 7,8-Dihydrobiopterin + NADP+ <=> Biopterin + NADPH + H+ (R12644, EC 1.5.1.33). Catalysed by pteridine reductase: I596_2416.
  Chorismate => 4-Amino-4-deoxychorismate. Chorismate + 2 L-Glutamine + H2O <=> 4-Amino-4-deoxychorismate + 2 L-Glutamate + Ammonia (R12939, EC 2.6.1.123). Catalysed by 4-amino-4-deoxychorismate synthase (2-amino-4-deoxychorismate-forming) component I: I596_2277.
  THF-polyglutamate <=> THF-polyglutamate. ATP + THF-polyglutamate(n) + L-Glutamate <=> ADP + Orthophosphate + THF-polyglutamate(n+1) (R04241, EC 6.3.2.17). Catalysed by dihydrofolate synthase / folylpolyglutamate synthase: I596_3188.

This pathway is Folate biosynthesis - Dokdonella koreensis.
KEGG pathway dko00790
Class: Metabolism > Metabolism of cofactors and vitamins

Modules complete in this genome
  Tetrahydrofolate biosynthesis, GTP => THF (M00126)
  Molybdenum cofactor biosynthesis, GTP => molybdenum cofactor (M00880)
  PreQ1 biosynthesis, GTP => 7-Aminomethyl-7-deazaguanine (M00988)
